# Phenylalanine metabolism - Corynebacterium glaucum
KEGG pathway cgv00360
Organism: Corynebacterium glaucum (Prokaryotes > Bacteria > Actinomycetota > Corynebacterium)
Derived from the reference map by orthology, which does not show that the pathway is active here.
Class: Metabolism > Amino acid metabolism

Reactions
Phenylpyruvate <=> L-Phenylalanine. L-Phenylalanine + 2-Oxoglutarate <=> Phenylpyruvate + L-Glutamate (R00694, EC 2.6.1.9). Catalysed by histidinol-phosphate aminotransferase: pat2 (CGLAU_04185), hisC (CGLAU_08185), pat1 (CGLAU_00530).
D-Phenylalanine => Phenylpyruvate. D-Phenylalanine + H2O + Quinone <=> Phenylpyruvate + Ammonia + Hydroquinone (R01374, EC 1.4.5.1). Catalysed by D-amino-acid dehydrogenase: dadA (CGLAU_07275).
